Streptomycin biosynthesis - Mixta intestinalis
KEGG pathway mint00521
Organism: Mixta intestinalis (Prokaryotes > Bacteria > Enterobacteria > Mixta)
Genes are placed on KEGG's reference pathway by orthology. The organism may not use every step.
Class: Metabolism > Biosynthesis of other secondary metabolites

dTDP-L-Rha biosynthesis, Glc-1P => dTDP-L-Rha (module M00793, complete in this genome):
1) D-Glucose 1-phosphate => dTDP-glucose. dTTP + D-Glucose 1-phosphate <=> Diphosphate + dTDP-glucose (R02328, EC 2.7.7.24). Catalysed by glucose-1-phosphate thymidylyltransferase: rffH_2 (C7M51_03213), rffH_1 (C7M51_01739).
2) dTDP-glucose => dTDP-4-oxo-6-deoxy-D-glucose. dTDP-glucose <=> dTDP-4-oxo-6-deoxy-D-glucose + H2O (R06513, EC 4.2.1.46). Catalysed by dTDP-glucose 4,6-dehydratase: rffG (C7M51_03214).
3) dTDP-4-oxo-6-deoxy-D-glucose <=> dTDP-4-dehydro-beta-L-rhamnose (R06514, EC 5.1.3.13). Catalysed by dTDP-4-dehydrorhamnose 3,5-epimerase: rmlC (C7M51_01740).
4) dTDP-4-dehydro-beta-L-rhamnose => dTDP-L-rhamnose. dTDP-L-rhamnose + NADP+ <=> dTDP-4-dehydro-beta-L-rhamnose + NADPH + H+ (R02777, EC 1.1.1.133). Catalysed by dTDP-4-dehydrorhamnose reductase: rmlD (C7M51_01741).

Further reactions:
- D-Glucose 1-phosphate <=> D-Glucose 6-phosphate (R08639, EC 5.4.2.2). Catalysed by phosphoglucomutase: pgm (C7M51_00551).
- 1D-myo-Inositol 3-phosphate => myo-Inositol. 1D-myo-Inositol 3-phosphate + H2O <=> myo-Inositol + Orthophosphate (R01187, EC 3.1.3.25). Catalysed by myo-inositol-1(or 4)-monophosphatase: suhB (C7M51_02366).
- myo-Inositol => 2,4,6/3,5-Pentahydroxycyclohexanone. myo-Inositol + NAD+ <=> 2,4,6/3,5-Pentahydroxycyclohexanone + NADH + H+ (R01183, EC 1.1.1.18). Catalysed by myo-inositol 2-dehydrogenase / D-chiro-inositol 1-dehydrogenase: iolG_2 (C7M51_03766), iolG_1 (C7M51_02435).
- D-Glucose => D-Glucose 6-phosphate. ATP + D-Glucose <=> ADP + D-Glucose 6-phosphate (R00299, EC 2.7.1.2). Catalysed by glucokinase: glk (C7M51_02236).

Modules complete in this genome:
- dTDP-L-Rha biosynthesis, Glc-1P => dTDP-L-Rha (M00793)
